Organism: Homo sapiens
Evidence: text mining, prediction, high-throughput screens or automatic expansion of pathway diagrams; not curated as such by hand

Text-mined or predicted regulation:
- Transcription factors without a cited paper, each regulates transcription of [this gene product]: GABPA [ENCODE-proximal]; ZNF274 [ReMap, DoRothEA confidence D]

Target: ZNF485
Identifier: Q8NCK3
Protein name: Zinc finger protein 485